MapMan bin: Protein biosynthesis > organelle machinery > mitochondrial ribosome > small ribosomal subunit proteome > component mtRPS18
Species: Ceratophyllum demersum
Database: MapMan bin assignment (PLAZA 5.0)
Identifier: 17.7.1.2.16
Parent bin: Protein biosynthesis > organelle machinery > mitochondrial ribosome > small ribosomal subunit proteome

Genes assigned to this bin (2):
- CDE04G2145
- CDE04G2770
